# Methane metabolism - Desulfitobacterium hafniense DCB-2
KEGG pathway dhd00680
Organism: Desulfitobacterium hafniense DCB-2 (Prokaryotes > Bacteria > Clostridia > Desulfitobacterium)
The steps and any description are KEGG's general ones. This genome's genes are matched to them by orthology.
Class: Metabolism > Energy metabolism

[Serine biosynthesis, glycerate-3P => serine (module M00020, complete in this genome)]
Step 1: 3-Phospho-D-glycerate => 3-Phosphonooxypyruvate. 3-Phospho-D-glycerate + NAD+ <=> 3-Phosphonooxypyruvate + NADH + H+ (R01513, EC 1.1.1.95). Catalysed by D-3-phosphoglycerate dehydrogenase / 2-oxoglutarate reductase: Dhaf_4578.
Step 2: 3-Phosphonooxypyruvate => O-Phospho-L-serine. O-Phospho-L-serine + 2-Oxoglutarate <=> 3-Phosphonooxypyruvate + L-Glutamate (R04173, EC 2.6.1.52). Catalysed by phosphoserine aminotransferase: Dhaf_4579.
Step 3: O-Phospho-L-serine => L-Serine. O-Phospho-L-serine + H2O <=> L-Serine + Orthophosphate (R00582, EC 3.1.3.3). Catalysed by phosphoserine phosphatase: Dhaf_2989.

[Formaldehyde assimilation, ribulose monophosphate pathway (module M00345, partly present)]
Step 1: D-Ribulose 5-phosphate + Formaldehyde => D-arabino-Hex-3-ulose 6-phosphate. Reaction R05338. No gene is listed for this step.
Step 2: D-arabino-Hex-3-ulose 6-phosphate => D-Fructose 6-phosphate. Reaction R05339. No gene is listed for this step.
Step 3: D-Fructose 6-phosphate => D-Fructose 1,6-bisphosphate. ATP + D-Fructose 6-phosphate <=> ADP + D-Fructose 1,6-bisphosphate (R00756, EC 2.7.1.11). Catalysed by 6-phosphofructokinase 1: Dhaf_2995; ATP-dependent phosphofructokinase / diphosphate-dependent phosphofructokinase: Dhaf_2529, Dhaf_2633.
Step 4: D-Fructose 1,6-bisphosphate <=> D-Glyceraldehyde 3-phosphate. D-Fructose 1,6-bisphosphate <=> Glycerone phosphate + D-Glyceraldehyde 3-phosphate (R01068, EC 4.1.2.13). Catalysed by fructose-bisphosphate aldolase, class II: Dhaf_4839.

[Further reactions]
- Glycine => L-Serine. 5,10-Methylenetetrahydrofolate + Glycine + H2O <=> Tetrahydrofolate + L-Serine (R00945, EC 2.1.2.1). Catalysed by glycine hydroxymethyltransferase: Dhaf_4826.
- Hydroxypyruvate => D-Glycerate. D-Glycerate + NAD+ <=> Hydroxypyruvate + NADH + H+ (R01388, EC 1.1.1.29). Catalysed by glycerate dehydrogenase: Dhaf_2079.
- 2-Phospho-D-glycerate <=> Phosphoenolpyruvate. 2-Phospho-D-glycerate <=> Phosphoenolpyruvate + H2O (R00658, EC 4.2.1.11). Catalysed by enolase 1/2/3: Dhaf_2072, Dhaf_4715.
- Oxaloacetate => (S)-Malate. (S)-Malate + NAD+ <=> Oxaloacetate + NADH + H+ (R00342, EC 1.1.1.37). Catalysed by malate dehydrogenase: Dhaf_1799.
- CO2 => Formylmethanofuran. Formylmethanofuran + 2 Oxidized ferredoxin + H2O <=> Methanofuran + 2 Reduced ferredoxin + CO2 + 2 H+ (R03015, EC 1.2.7.12). Catalysed by formylmethanofuran dehydrogenase subunit E: Dhaf_0346.
- Coenzyme M 7-mercaptoheptanoylthreonine-phosphate heterodisulfide => Coenzyme B + Coenzyme M. Coenzyme B + Coenzyme M + 2 Reduced ferredoxin + 2 CO2 + 2 H+ <=> Coenzyme M 7-mercaptoheptanoylthreonine-phosphate heterodisulfide + 2 Oxidized ferredoxin + 2 Formate (R11944, EC 1.8.98.6). Catalysed by formate dehydrogenase (coenzyme F420) alpha subunit: Dhaf_3153.
- Acetate <=> Acetyl phosphate. ATP + Acetate <=> ADP + Acetyl phosphate (R00315, EC 2.7.2.1). Catalysed by acetate kinase: Dhaf_3826.
- Acetate <=> Acetyl-CoA. ATP + Acetate + CoA <=> AMP + Diphosphate + Acetyl-CoA (R00235, EC 6.2.1.1). Catalysed by acetyl-CoA synthetase: Dhaf_0467.
- Acetyl-CoA => 5-Methyl-5,6,7,8-tetrahydromethanopterin. Acetyl-CoA + 5,6,7,8-Tetrahydromethanopterin <=> CoA + 5-Methyl-5,6,7,8-tetrahydromethanopterin + CO (R09096). Catalysed by acetyl-CoA decarbonylase/synthase, CODH/ACS complex subunit delta: Dhaf_2793; acetyl-CoA decarbonylase/synthase, CODH/ACS complex subunit gamma: Dhaf_2796.
- (2R)-3-Sulfolactate => 3-Sulfopyruvate. (2R)-3-Sulfolactate + NAD+ <=> 3-Sulfopyruvate + NADH + H+ (R07136, EC 1.1.1.37). Catalysed by malate dehydrogenase: Dhaf_1799.
- Dimethylamine => 2-(Methylthio)ethanesulfonate. Dimethylamine + Coenzyme M <=> 2-(Methylthio)ethanesulfonate + Methylamine (R09999, EC 2.1.1.247, 2.1.1.249). Catalysed by dimethylamine corrinoid protein: Dhaf_2567.
- Trimethylamine => 2-(Methylthio)ethanesulfonate. Trimethylamine + Coenzyme M <=> 2-(Methylthio)ethanesulfonate + Dimethylamine (R09124, EC 2.1.1.250). Catalysed by trimethylamine---corrinoid protein Co-methyltransferase: Dhaf_1728, Dhaf_1730, Dhaf_4870; trimethylamine corrinoid protein: Dhaf_0195, Dhaf_4325.
- D-Fructose 1,6-bisphosphate => D-Fructose 6-phosphate. D-Fructose 1,6-bisphosphate + H2O <=> D-Fructose 6-phosphate + Orthophosphate (R00762, EC 3.1.3.11). Catalysed by fructose-1,6-bisphosphatase II: Dhaf_4837.
- CO2 <=> CO. CO + H2O + 2 Oxidized ferredoxin <=> CO2 + 2 Reduced ferredoxin + 2 H+ (R07157, EC 1.2.7.4). Catalysed by anaerobic carbon-monoxide dehydrogenase iron sulfur subunit: Dhaf_0881, Dhaf_2063, Dhaf_3155, Dhaf_3791; anaerobic carbon-monoxide dehydrogenase catalytic subunit: Dhaf_0882, Dhaf_1166, Dhaf_2798, Dhaf_3792.
- CO => Acetyl-CoA. Acetyl-CoA + Tetrahydrosarcinapterin <=> CoA + 5-Methyl-H4SPT + CO (R10219). Catalysed by acetyl-CoA decarbonylase/synthase, CODH/ACS complex subunit delta: Dhaf_2793; acetyl-CoA decarbonylase/synthase, CODH/ACS complex subunit gamma: Dhaf_2796.
- L-Serine => 5,10-Methylenetetrahydromethanopterin. L-Serine + 5,6,7,8-Tetrahydromethanopterin <=> 5,10-Methylenetetrahydromethanopterin + Glycine + H2O (R09099, EC 2.1.2.1). Catalysed by glycine hydroxymethyltransferase: Dhaf_4826.
- 2-Phospho-D-glycerate <=> 3-Phospho-D-glycerate (R01518, EC 5.4.2.12). Catalysed by 2,3-bisphosphoglycerate-independent phosphoglycerate mutase: Dhaf_4716.
- CO2 => Formate. Formate + NADP+ <=> CO2 + NADPH + H+ (R00134, EC 1.17.1.10). Catalysed by formate dehydrogenase (NADP+) alpha subunit: Dhaf_1398.
- Formate => CO2. Formate + NAD+ <=> H+ + CO2 + NADH (R00519, EC 1.17.1.9). Catalysed by formate dehydrogenase major subunit: Dhaf_4271; formate dehydrogenase iron-sulfur subunit: Dhaf_4270, Dhaf_4620; formate dehydrogenase subunit gamma: Dhaf_4269.
- Formate => CO2. Formate + Coenzyme F420 <=> CO2 + Reduced coenzyme F420 (R10797, EC 1.17.98.3). Catalysed by formate dehydrogenase (coenzyme F420) alpha subunit: Dhaf_3153.
- Formylmethanofuran => Formate. Formylmethanofuran + H2O <=> Formate + Methanofuran (R08060, EC 1.2.7.12). Catalysed by formylmethanofuran dehydrogenase subunit E: Dhaf_0346.
- Pyruvate => Phosphoenolpyruvate. ATP + Pyruvate + H2O <=> AMP + Phosphoenolpyruvate + Orthophosphate (R00199, EC 2.7.9.2). Catalysed by pyruvate, water dikinase: Dhaf_4240.
- S-(Hydroxymethyl)glutathione => S-Formylglutathione. S-(Hydroxymethyl)glutathione + NAD+ <=> S-Formylglutathione + NADH + H+ (R06983, EC 1.1.1.284). Catalysed by S-(hydroxymethyl)glutathione dehydrogenase / alcohol dehydrogenase: Dhaf_4212.
- Methylamine => N-Methyl-L-glutamate. Methylamine + L-Glutamate <=> Ammonia + N-Methyl-L-glutamate (R01586, EC 2.1.1.21). Catalysed by methylamine---glutamate N-methyltransferase subunit C: Dhaf_1322, Dhaf_4363.

[Modules complete in this genome]
- Serine biosynthesis, glycerate-3P => serine (M00020)
